A KEGG organism pathway
Organism: Terrisporobacter glycolicus (Prokaryotes > Bacteria > Clostridia > Terrisporobacter)
Derived from the reference map by orthology, which does not show that the pathway is active here.
Only part of this genome's gene assignments is listed here.

Reaction sequence 1 (genes listed for only part of it):
1. Malonyl-[acyl-carrier protein] => Malonyl-[acp] methyl ester. Reaction R09543.
2. Malonyl-[acp] methyl ester => 3-Ketoglutaryl-[acp] methyl ester. Malonyl-[acp] methyl ester + Malonyl-[acyl-carrier protein] <=> 3-Ketoglutaryl-[acp] methyl ester + CO2 + Acyl-carrier protein (R10115, EC 2.3.1.179). Catalysed by 3-oxoacyl-[acyl-carrier-protein] synthase II: fabF (L0P85_01830).
3. 3-Ketoglutaryl-[acp] methyl ester => 3-Hydroxyglutaryl-[acp] methyl ester. 3-Ketoglutaryl-[acp] methyl ester + NADPH + H+ <=> 3-Hydroxyglutaryl-[acp] methyl ester + NADP+ (R10116, EC 1.1.1.100). Catalysed by 3-oxoacyl-[acyl-carrier protein] reductase: fabG (L0P85_01825), fabG (L0P85_09905), L0P85_15495.
4. 3-Hydroxyglutaryl-[acp] methyl ester => Enoylglutaryl-[acp] methyl ester. 3-Hydroxyglutaryl-[acp] methyl ester <=> Enoylglutaryl-[acp] methyl ester + H2O (R10117, EC 4.2.1.59). Catalysed by 3-hydroxyacyl-[acyl-carrier-protein] dehydratase: fabZ (L0P85_01840).
5. Enoylglutaryl-[acp] methyl ester => Glutaryl-[acp] methyl ester. Reaction R10118.
6. Glutaryl-[acp] methyl ester => 3-Ketopimeloyl-[acp] methyl ester. Glutaryl-[acp] methyl ester + Malonyl-[acyl-carrier protein] <=> 3-Ketopimeloyl-[acp] methyl ester + CO2 + Acyl-carrier protein (R10119, EC 2.3.1.179). Catalysed by 3-oxoacyl-[acyl-carrier-protein] synthase II: fabF.
7. 3-Ketopimeloyl-[acp] methyl ester => 3-Hydroxypimeloyl-[acp] methyl ester. 3-Ketopimeloyl-[acp] methyl ester + NADPH + H+ <=> 3-Hydroxypimeloyl-[acp] methyl ester + NADP+ (R10120, EC 1.1.1.100). Catalysed by 3-oxoacyl-[acyl-carrier protein] reductase: fabG, L0P85_15495.
8. 3-Hydroxypimeloyl-[acp] methyl ester => Enoylpimeloyl-[acp] methyl ester. 3-Hydroxypimeloyl-[acp] methyl ester <=> Enoylpimeloyl-[acp] methyl ester + H2O (R10121, EC 4.2.1.59). Catalysed by 3-hydroxyacyl-[acyl-carrier-protein] dehydratase: fabZ.
9. Enoylpimeloyl-[acp] methyl ester => Pimeloyl-[acyl-carrier protein] methyl ester. Reaction R10122.
10. Pimeloyl-[acyl-carrier protein] methyl ester => Pimeloyl-[acyl-carrier protein]. Reaction R09725.

Further reactions:
  7,8-Diaminononanoate => Dethiobiotin. ATP + 7,8-Diaminononanoate + CO2 <=> ADP + Orthophosphate + Dethiobiotin (R03182, EC 6.3.3.3). Catalysed by dethiobiotin synthetase: bioD (L0P85_08610).
  Dethiobiotin => Biotin. Dethiobiotin + Sulfur donor + 2 S-Adenosyl-L-methionine + 2 e- + 2 H+ <=> Biotin + 2 L-Methionine + 2 5'-Deoxyadenosine (R01078, EC 2.8.1.6). Catalysed by biotin synthase: hydE (L0P85_05885), bioB (L0P85_08605).
  8-Amino-7-(carboxyamino)nonanoate => Dethiobiotin. 8-Amino-7-(carboxyamino)nonanoate + ATP <=> Dethiobiotin + ADP + Orthophosphate (R12934, EC 6.3.3.3). Catalysed by dethiobiotin synthetase: bioD.
  Biotin => Biotinyl-5'-AMP. ATP + Biotin <=> Diphosphate + Biotinyl-5'-AMP (R01074, EC 6.3.4.15). Catalysed by BirA family transcriptional regulator, biotin operon repressor / biotin---[acetyl-CoA-carboxylase] ligase: L0P85_17990.
  Biotinyl-5'-AMP => Holo-[carboxylase]. Biotinyl-5'-AMP + Apo-[carboxylase] <=> AMP + Holo-[carboxylase] (R05145, EC 6.3.4.15). Catalysed by BirA family transcriptional regulator, biotin operon repressor / biotin---[acetyl-CoA-carboxylase] ligase: L0P85_17990.

Name of this pathway: Biotin metabolism - Terrisporobacter glycolicus
KEGG pathway tgc00780
Class: Metabolism > Metabolism of cofactors and vitamins

Biotin (vitamin H or vitamin B7) is the essential cofactor of biotin-dependent carboxylases, such as pyruvate carboxylase and acetyl-CoA carboxylase. Mammals cannot synthesize biotin, while in bacteria, fungi, and plants it is synthesized from pimelate thioester through different pathways. In E. coli and many organisms, pimelate thioester is derived from malonyl-ACP. The pathway starts with the methylation to malonyl-ACP methyl ester, followed by the fatty acid chain elongation cycle to form pimeloyl-ACP methyl ester, which is then demethylated to form pimeloyl-ACP. Pimeloyl-ACP is converted to biotin through the final four steps in the biotin bicyclic ring assembly, which are conserved among biotin-producing organisms. In B. subtilis, biotin is derived from pimeloyl-ACP formed by oxidative cleavage of long-chain acyl-ACPs. Some bacteria synthesize biotin from pimeloyl-CoA derived from pimelate. Biotin is covalently attached to biotin-dependent carboxylase by biotin protein ligase, also known as holocarboxylase synthase in mammals, to form an active holocarboxylase. After degradation of the biotinylated carboxylase into biocytin, it is further degraded by biotinidase to release free biotin, which is recycled in holocarboxylase synthesis. Biotin is catabolized by beta-oxidation of the valeric acid side chain or oxidation of sulfur in the heterocyclic ring.
